Organism: Plasmodium fragile. Proteins placed by automatic annotation (unreviewed entries).

Sub-pathway: isopentenyl diphosphate from 1-deoxy-D-xylulose 5-phosphate
Step 1 of 6: 1-deoxy-D-xylulose-5-phosphate reductoisomerase (EC 1.1.1.267). Genes: AK88_05189 (A0A0D9QHJ4)
  2-C-methyl-D-erythritol 4-phosphate + NADP(+) = 1-deoxy-D-xylulose 5-phosphate + NADPH + H(+) [RHEA:13717]
Step 4 of 6: 2-C-methyl-D-erythritol 2,4-cyclodiphosphate synthase (EC 4.6.1.12). Genes: AK88_03829 (A0A0D9QHU0)
  4-CDP-2-C-methyl-D-erythritol 2-phosphate = 2-C-methyl-D-erythritol 2,4-cyclic diphosphate + CMP [RHEA:23864]

Pathway: isopentenyl diphosphate biosynthesis via DXP pathway (isoprenoid biosynthesis) in Plasmodium fragile.
